# Cell wall organisation > cell wall proteins > hydroxyproline-rich glycoprotein activities > arabinogalactan-protein activities

Organism: Zostera marina
Source: MapMan bin assignment (PLAZA 5.0)

Cell wall organisation > cell wall proteins > hydroxyproline-rich glycoprotein activities > arabinogalactan-protein activities > classical arabinogalactan protein (2):
Zosma03g25090, Zosma02g25520

Cell wall organisation > cell wall proteins > hydroxyproline-rich glycoprotein activities > arabinogalactan-protein activities > Fasciclin-type arabinogalactan protein (FLA) (18):
Zosma06g03240 Zosma02g21120 Zosma06g30570 Zosma02g05340 Zosma06g27070 Zosma06g20480 Zosma05g33200 Zosma01g25220 Zosma05g22030 Zosma113g00020 Zosma877g00020 Zosma01g02150 Zosma04g17720 Zosma02g20980 Zosma03g03930 Zosma03g12420 Zosma06g12550 Zosma03g13920

Cell wall organisation > cell wall proteins > hydroxyproline-rich glycoprotein activities > arabinogalactan-protein activities > Xylogen-type arabinogalactan protein (XYP/XYLP) (11):
- Zosma03g16700
- Zosma01g42600
- Zosma05g22150
- Zosma06g14020
- Zosma06g30200
- Zosma01g29820
- Zosma03g32960
- Zosma05g28420
- Zosma05g10760
- Zosma02g24170
- Zosma04g19850

Cell wall organisation > cell wall proteins > hydroxyproline-rich glycoprotein activities > arabinogalactan-protein activities > arabinogalactan protein glycosylation (8):
Zosma04g10600, Zosma03g05860, Zosma06g26000, Zosma03g23690, Zosma01g01620, Zosma03g17990, Zosma04g24810, Zosma05g19510

Identifier: 21.4.1.1
Parent bin: Cell wall organisation > cell wall proteins > hydroxyproline-rich glycoprotein activities
Child terms with annotated genes: Cell wall organisation > cell wall proteins > hydroxyproline-rich glycoprotein activities > arabinogalactan-protein activities > classical arabinogalactan protein (2); Cell wall organisation > cell wall proteins > hydroxyproline-rich glycoprotein activities > arabinogalactan-protein activities > Fasciclin-type arabinogalactan protein (FLA) (18); Cell wall organisation > cell wall proteins > hydroxyproline-rich glycoprotein activities > arabinogalactan-protein activities > Xylogen-type arabinogalactan protein (XYP/XYLP) (11); Cell wall organisation > cell wall proteins > hydroxyproline-rich glycoprotein activities > arabinogalactan-protein activities > arabinogalactan protein glycosylation (8)
